Protein lipoylation via exogenous pathway in Kluyveromyces dobzhanskii CBS 2104

Class: Protein modification. Proteins placed by automatic annotation (unreviewed entries).

Other members. Genes: KLDO_g3552 (A0A0A8L8F2)
